Multi-process regulation > ppGpp (hyperphosphorylated guanylate) signalling > bifunctional ppGpp synthetase and hydrolase (RSH)
Utricularia gibba, MapMan bin assignment (PLAZA 5.0)

Identifier: 27.13.2
Parent bin: Multi-process regulation > ppGpp (hyperphosphorylated guanylate) signalling

Genes assigned to this bin (2):
- unitig_748.g7469
- unitig_32.g11562
